L-kynurenine degradation in Brumimicrobium oceani

Class: Amino-acid degradation. Proteins placed by automatic annotation (unreviewed entries).

Sub-pathway: L-alanine and anthranilate from L-kynurenine
Step 1 of 1: kynureninase (EC 3.7.1.3). Genes: kynU (DIT68_09930, A0A2U2XBV0)
  3-hydroxy-L-kynurenine + H2O = 3-hydroxyanthranilate + L-alanine + H(+) [RHEA:25143]
  L-kynurenine + H2O = anthranilate + L-alanine + H(+) [RHEA:16813]
